Protein lipoylation via endogenous pathway in Sphingobium scionense

Class: Protein modification. Proteins placed by automatic annotation (unreviewed entries).

Sub-pathway: protein N(6)-(lipoyl)lysine from octanoyl-[acyl-carrier-protein]
Step 1 of 2: lipoyl(octanoyl) transferase (EC 2.3.1.181). Genes: lipB (GGQ90_002033, A0A7W6LPR7)
  octanoyl-[ACP] + L-lysyl-[protein] = N(6)-octanoyl-L-lysyl-[protein] + holo-[ACP] + H(+) [RHEA:17665]
Step 2 of 2: lipoyl synthase (EC 2.8.1.8). Genes: lipA (GGQ90_004292, A0A7W6LVY6)
  [[Fe-S] cluster scaffold protein carrying a second [4Fe-4S](2+) cluster] + N(6)-octanoyl-L-lysyl-[protein] + 2 oxidized [2Fe-2S]-[ferredoxin] + 2 S-adenosyl-L-methionine + 4 H(+) = [[Fe-S] cluster scaffold protein] + N(6)-[(R)-dihydrolipoyl]-L-lysyl-[protein] + 4 Fe(3+) + 2 hydrogen sulfide + 2 5'-deoxyadenosine + 2 L-methionine + 2 reduced [2Fe-2S]-[ferredoxin] [RHEA:16585]
